Organism: Vespula vulgaris. Proteins placed by automatic annotation (unreviewed entries).

Member: carnitine O-palmitoyltransferase (EC 2.3.1.21). Genes: HZH66_002593 (A0A834KLF4)
  (R)-carnitine + hexadecanoyl-CoA = O-hexadecanoyl-(R)-carnitine + CoA [RHEA:12661]
Member: enoyl-CoA hydratase (EC 4.2.1.17); 3-hydroxyacyl-CoA dehydrogenase (EC 1.1.1.35); long-chain-3-hydroxyacyl-CoA dehydrogenase (EC 1.1.1.211). Genes: HZH66_003741 (A0A834NCC7)
  a (3S)-3-hydroxyacyl-CoA = a (2E)-enoyl-CoA + H2O [RHEA:16105]
  a (3S)-3-hydroxyacyl-CoA + NAD(+) = a 3-oxoacyl-CoA + NADH + H(+) [RHEA:22432]
  a 4-saturated-(3S)-3-hydroxyacyl-CoA = a (3E)-enoyl-CoA + H2O [RHEA:20724]
  (3S)-hydroxyhexadecanoyl-CoA + NAD(+) = 3-oxohexadecanoyl-CoA + NADH + H(+) [RHEA:31159]
  (3S)-hydroxydecanoyl-CoA + NAD(+) = 3-oxodecanoyl-CoA + NADH + H(+) [RHEA:31187]
  (3S)-hydroxyhexadecanoyl-CoA = (2E)-hexadecenoyl-CoA + H2O [RHEA:31163]
  (3S)-hydroxyoctanoyl-CoA + NAD(+) = 3-oxooctanoyl-CoA + NADH + H(+) [RHEA:31195]
  (3S)-3-hydroxydodecanoyl-CoA = (2E)-dodecenoyl-CoA + H2O [RHEA:31075]
  (3S)-hydroxyoctanoyl-CoA = (2E)-octenoyl-CoA + H2O [RHEA:31199]
  (3S)-hydroxytetradecanoyl-CoA + NAD(+) = 3-oxotetradecanoyl-CoA + NADH + H(+) [RHEA:31167]
  (3S)-3-hydroxydodecanoyl-CoA + NAD(+) = 3-oxododecanoyl-CoA + NADH + H(+) [RHEA:31179]
  1'-[1,2-di-(9Z,12Z-octadecadienoyl)-sn-glycero-3-phospho]-3'-[1-(9Z,12Z-octadecadienoyl)-sn-glycero-3-phospho]-glycerol + (9Z)-octadecenoyl-CoA = 1'-[1,2-di-(9Z,12Z-octadecadienoyl)-sn-glycero-3-phospho]-3'-[1-(9Z,12Z-octadecadienoyl)-2-(9Z-octadecenoyl)-sn-glycero-3-phospho]-glycerol + CoA [RHEA:43676]
  a long-chain (3S)-3-hydroxy fatty acyl-CoA + NAD(+) = a long-chain 3-oxo-fatty acyl-CoA + NADH + H(+) [RHEA:52656]
  1'-[1,2-di-(9Z,12Z-octadecadienoyl)-sn-glycero-3-phospho]-3'-[1-(9Z,12Z-octadecadienoyl)-sn-glycero-3-phospho]-glycerol + (9Z,12Z)-octadecadienoyl-CoA = 1',3'-bis-[1,2-di-(9Z,12Z-octadecadienoyl)-sn-glycero-3-phospho]-glycerol + CoA [RHEA:43672]
  1'-[1,2-di-(9Z,12Z-octadecadienoyl)-sn-glycero-3-phospho]-3'-[1-(9Z,12Z-octadecadienoyl)-sn-glycero-3-phospho]-glycerol + hexadecanoyl-CoA = 1'-[1,2-di-(9Z,12Z-octadecadienoyl)-sn-glycero-3-phospho]-3'-[1-(9Z,12Z-octadecadienoyl)-2-hexadecanoyl-sn-glycero-3-phospho]-glycerol + CoA [RHEA:43680]
Member. Genes: HZH66_003772 (A0A834KIV7)
  4,8-dimethylnonanoyl-CoA + (R)-carnitine = O-4,8-dimethylnonanoyl-(R)-carnitine + CoA [RHEA:44860]
Member. Genes: HZH66_009783 (A0A834JLY9)
  (3E,5Z)-octadienoyl-CoA = (2E,4E)-octadienoyl-CoA [RHEA:45244]
  (3E,5Z,8Z,11Z,14Z)-eicosapentaenoyl-CoA = (2E,4E,8Z,11Z,14Z)-eicosapentaenoyl-CoA [RHEA:45224]
Other members. Genes: HZH66_008745 (A0A834N1G5)

Pathway: fatty acid beta-oxidation (lipid metabolism) in Vespula vulgaris.
